Organism: Oryza brachyantha
Source: MapMan bin assignment (PLAZA 5.0)

Genes assigned to this bin (1):
- LOC102703995 (thioredoxin-like protein CITRX, chloroplastic)

MapMan bin: Redox homeostasis > thiol-based redox regulation > thioredoxin activities > Z-type thioredoxin
Identifier: 10.4.3.7
Parent bin: Redox homeostasis > thiol-based redox regulation > thioredoxin activities
